glucosinolate biosynthesis from tetrahomomethionine in Minicystis rosea
Subsystem of Minicystis-rosea (paromita98/RECONSTRUCTION-OF-GENOME-SCALE-METABOLIC-MODEL), a genome-scale metabolic model of Minicystis rosea. It holds 7 reactions and 4 genes.

- H2O + L-Cysteine => Pyruvate + H+ + NH3 + H2S in the cytosol. L-Cysteine hydrogen-sulfide-lyase (deaminating; pyruvate-forming) (EC 4.4.1.1, 4.2.1.15), encoded by NZ_CP016211_1_13110955_13112073 or NZ_CP016211_1_5854424_5853300 or NZ_CP016211_1_9804865_9805869.
- H2O + L-Cystine <=> Pyruvate + NH3 + Thiocysteine in the cytosol. L-Cystine L-Cysteine-lyase (deaminating) (EC 4.4.1.1, 4.2.1.15), encoded by NZ_CP016211_1_13110955_13112073 or NZ_CP016211_1_5854424_5853300 or NZ_CP016211_1_9804865_9805869.
- H2O + Cystathionine => Pyruvate + NH3 + Homocysteine in the cytosol. Cystathionine L-homocysteine-lyase (deaminating) (EC 4.4.1.13, 4.4.1.6, 4.4.1.8), encoded by NZ_CP016211_1_13110910_13112079.
- H2O + Selenocystathionine => Pyruvate + NH3 + Selenohomocysteine in the cytosol. Selenocystathionine L-homocysteine-lyase (deaminating) (EC 4.4.1.13, 4.4.1.6, 4.4.1.8), encoded by NZ_CP016211_1_13110910_13112079.
- H+ + H2O + S-Alkyl-L-cysteine => Pyruvate + NH3 + Alkyl thiol in the cytosol. S-Alkyl-L-cysteine alkylthiol-lyase (deaminating) (EC 4.4.1.13, 4.4.1.6, 4.4.1.8), encoded by NZ_CP016211_1_13110910_13112079.
- H+ + H2O + S-Aryl-L-cysteine => Pyruvate + NH3 + RSH in the cytosol. RS-CH2-CH(NH3+)COO- thiol-lyase (deaminating) (EC 4.4.1.13, 4.4.1.6, 4.4.1.8), encoded by NZ_CP016211_1_13110910_13112079.
- H2O + (2R)-2-azaniumyl-4-{[(2R)-2-azaniumyl-2-carboxylatoethyl]sulfanyl}butanoate => Pyruvate + NH3 + Homocysteine in the cytosol. L-cystathionine L-homocysteine-lyase (deaminating; pyruvate-forming) (EC 4.4.1.13, 4.4.1.6, 4.4.1.8), encoded by NZ_CP016211_1_13110910_13112079.